Nucleotide excision repair - Puntigrus tetrazona (Sumatra barb)
KEGG pathway ptet03420
Organism: Puntigrus tetrazona (Sumatra barb) (Eukaryotes > Animals > Fishes > Cypriniformes)
Projected from a reference pathway through KEGG orthologs, so not all of it need apply to this organism.
Class: Genetic Information Processing > Replication and repair

## Genes
* cdk7 (122344756): cyclin-dependent kinase 7 [K02202; EC 2.7.11.22, 2.7.11.23]
* pole (122346023): DNA polymerase epsilon catalytic subunit A [K02324; EC 2.7.7.7]
* pole2 (122334458): DNA polymerase epsilon subunit 2 [K02325; EC 2.7.7.7]
* pole3 (122345151): DNA polymerase epsilon subunit 3 [K02326; EC 2.7.7.7]
* pold1 (122335700): DNA polymerase delta catalytic subunit [K02327; EC 2.7.7.7]
* pold2 (122349951): LOW QUALITY PROTEIN: DNA polymerase delta subunit 2 [K02328]
* 122350065: DNA polymerase delta subunit 2-like [K02328]
* polr2a (122355236): DNA-directed RNA polymerase II subunit RPB1 [K03006; EC 2.7.7.6]
* polr2l (122348231): DNA-directed RNA polymerases I, II, and III subunit RPABC5 [K03007]
* polr2j (122345970): DNA-directed RNA polymerase II subunit RPB11-a [K03008]
* polr2k (122323707): DNA-directed RNA polymerases I, II, and III subunit RPABC4 [K03009]
* polr2b (122357903): DNA-directed RNA polymerase II subunit RPB2 [K03010; EC 2.7.7.6]
* polr2c (122330539): DNA-directed RNA polymerase II subunit RPB3 [K03011]
* polr2d (122324035): DNA-directed RNA polymerase II subunit RPB4 [K03012]
* polr2eb (122328084): DNA-directed RNA polymerases I, II, and III subunit RPABC1 [K03013]
* polr2ea (122335624): DNA-directed RNA polymerases I, II, and III subunit RPABC1 isoform X1 [K03013]
* 122351419: DNA-directed RNA polymerases I, II, and III subunit RPABC1-like [K03013]
* 122330593: DNA-directed RNA polymerases I, II, and III subunit RPABC2 [K03014]
* 122330600: DNA-directed RNA polymerases I, II, and III subunit RPABC2 [K03014]
* polr2g (122357274): DNA-directed RNA polymerase II subunit RPB7 [K03015]
* polr2h (122359123): DNA-directed RNA polymerases I, II, and III subunit RPABC3 [K03016]
* polr2i (122323121): DNA-directed RNA polymerase II subunit RPB9 [K03017]
* gtf2h1 (122330647): general transcription factor IIH subunit 1 [K03141]
* gtf2h2 (122344676): general transcription factor IIH subunit 2 isoform X1 [K03142]
* gtf2h3 (122346191): general transcription factor IIH subunit 3 isoform X1 [K03143]
* gtf2h4 (122323600): general transcription factor IIH subunit 4 [K03144]
* pold3 (122326082): DNA polymerase delta subunit 3 [K03504]
* pold4 (122345276): DNA polymerase delta subunit 4 [K03505]
* rbx1 (122332598): E3 ubiquitin-protein ligase RBX1 [K03868; EC 2.3.2.32]
* pcna (122352863): proliferating cell nuclear antigen [K04802]
* ccnh (122345177): cyclin-H [K06634]
* rpa1 (122359351): replication protein A 70 kDa DNA-binding subunit [K07466]
* ddb2 (122363151): DNA damage-binding protein 2 [K10140]
* ercc8 (122350496): DNA excision repair protein ERCC-8 isoform X1 [K10570]
* cul4a (122349846): cullin-4A isoform X1 [K10609]
* cul4b (122357697): cullin-4B [K10609]
* ddb1 (122335806): DNA damage-binding protein 1 [K10610]
* rpa2 (122359835): replication protein A 32 kDa subunit [K10739]
* rpa3 (122323942): replication protein A 14 kDa subunit [K10740]
* lig1 (122328041): DNA ligase 1 [K10747; EC 6.5.1.1, 6.5.1.6, 6.5.1.7]
* rfc1 (122348287): replication factor C subunit 1 isoform X1 [K10754]
* rfc2 (122326773): replication factor C subunit 2 [K10755]
* 122353594: replication factor C subunit 4-like [K10755]
* rfc4 (122354022): replication factor C subunit 4 [K10755]
* rfc5 (122345584): replication factor C subunit 5 [K10756]
* rfc3 (122352953): replication factor C subunit 3 [K10756]
* xpc (122350379): xeroderma pigmentosum group C-complementing protein [K10838]
* rad23ab (122327377): UV excision repair protein RAD23 [K10839]
* rad23b (122341074): UV excision repair protein RAD23 [K10839]
* rad23aa (122344474): UV excision repair protein RAD23 [K10839]
* cetn2 (122358257): caltractin isoform X1 [K10840]
* ercc6 (122356817): DNA excision repair protein ERCC-6 [K10841]
* mnat1 (122356325): CDK-activating kinase assembly factor MAT1 [K10842]
* ercc3 (122347003): general transcription and DNA repair factor IIH helicase subunit XPB [K10843; EC 5.6.2.4]
* ercc2 (122359501): general transcription and DNA repair factor IIH helicase subunit XPD [K10844; EC 5.6.2.3]
* gtf2h5 (122324634): general transcription factor IIH subunit 5 [K10845]
* ercc5 (122345377): DNA excision repair protein ERCC-5 [K10846]
* xpa (122343066): DNA-repair protein complementing XP-A cells [K10847]
* 122355289: DNA repair endonuclease XPF-like [K10848; EC 3.1.-.-]
* ercc4 (122355366): DNA repair endonuclease XPF [K10848; EC 3.1.-.-]
* ercc1 (122351155): DNA excision repair protein ERCC-1 [K10849]
* polr2m (122349586): protein GRINL1A isoform X1 [K21987]
* uvssa (122357613): UV-stimulated scaffold protein A [K23720]
